Galactose metabolism in Treponema maltophilum ATCC 51939

Class: Carbohydrate metabolism. Proteins placed by automatic annotation (unreviewed entries).

Member: UDP-glucose 4-epimerase (EC 5.1.3.2). Genes: HMPREF9194_02046 (S3K2H9)
  UDP-alpha-D-glucose = UDP-alpha-D-galactose [RHEA:22168]
